Coenzyme metabolism > iron-sulfur cluster assembly machinery > plastidial SUF system > transfer phase
Quercus lobata, MapMan bin assignment (PLAZA 5.0)

Identifier: 7.11.1.2
Parent bin: Coenzyme metabolism > iron-sulfur cluster assembly machinery > plastidial SUF system
Child terms with annotated genes: Coenzyme metabolism > iron-sulfur cluster assembly machinery > plastidial SUF system > transfer phase > scaffold protein (NFU1/2/3) (3); Coenzyme metabolism > iron-sulfur cluster assembly machinery > plastidial SUF system > transfer phase > scaffold protein (HCF101) (1); Coenzyme metabolism > iron-sulfur cluster assembly machinery > plastidial SUF system > transfer phase > assembly factor (IBA57) (1); Coenzyme metabolism > iron-sulfur cluster assembly machinery > plastidial SUF system > transfer phase > redox-dependent regulator (BolA4) (1); Coenzyme metabolism > iron-sulfur cluster assembly machinery > plastidial SUF system > transfer phase > redox-dependent regulator (BolA2) (1)

Coenzyme metabolism > iron-sulfur cluster assembly machinery > plastidial SUF system > transfer phase > scaffold protein (NFU1/2/3) (3):
NFU1, NFU2, NFU3

Coenzyme metabolism > iron-sulfur cluster assembly machinery > plastidial SUF system > transfer phase > scaffold protein (HCF101) (1):
- HCF101 (ATP binding protein)

Coenzyme metabolism > iron-sulfur cluster assembly machinery > plastidial SUF system > transfer phase > assembly factor (IBA57) (1):
- LOC115977488 (Glycine cleavage T-protein family)

Coenzyme metabolism > iron-sulfur cluster assembly machinery > plastidial SUF system > transfer phase > redox-dependent regulator (BolA4) (1):
- LOC115958834 (BolA-like family protein)

Coenzyme metabolism > iron-sulfur cluster assembly machinery > plastidial SUF system > transfer phase > redox-dependent regulator (BolA2) (1):
QL06p051863
